Organism: Petunia axillaris
Source: MapMan bin assignment (PLAZA 5.0)

Peptide chain release factor (2):
Peaxi162Scf00067g02115, Peaxi162Scf00116g01410

Peptide chain release factor (3):
Peaxi162Scf00619g00046, Peaxi162Scf00673g00320, Peaxi162Scf01315g00113

Ribosome recycling factor (2):
Peaxi162Scf00398g00722, Peaxi162Scf00641g00417

MapMan bin: Protein biosynthesis > organelle machinery > translation termination
Identifier: 17.7.5
Parent bin: Protein biosynthesis > organelle machinery
Child terms with annotated genes: Protein biosynthesis > organelle machinery > translation termination > peptide chain release factor (PrfA) (2); Protein biosynthesis > organelle machinery > translation termination > peptide chain release factor (PrfB) (3); Protein biosynthesis > organelle machinery > translation termination > ribosome recycling factor (RRF) (2)
